Organism: Carboxydothermus islandicus. Proteins placed by automatic annotation (unreviewed entries).

Sub-pathway: NH(3) and pyruvate from L-alanine
Step 1 of 1: alanine dehydrogenase (EC 1.4.1.1). Genes: ciss_24660 (A0A1L8D5S7)
  L-alanine + NAD(+) + H2O = pyruvate + NH4(+) + NADH + H(+) [RHEA:18405]

Pathway: L-alanine degradation via dehydrogenase pathway (amino-acid degradation) in Carboxydothermus islandicus.
